# Protein homeostasis > ubiquitin-proteasome system > membrane-associated protein degradation > ER-associated protein degradation (ERAD) > substrate processing > deglycosylating peptide:N-glycanase (PNG1)

Organism: Erigeron canadensis
Source: MapMan bin assignment (PLAZA 5.0)

Genes assigned to this bin (1):
- ECA232G3664

Identifier: 19.2.4.2.3.4
Parent bin: Protein homeostasis > ubiquitin-proteasome system > membrane-associated protein degradation > ER-associated protein degradation (ERAD) > substrate processing
